Glyoxylate and dicarboxylate metabolism in Acidiphilium multivorum AIU301
Subsystem of EMBL GEMs Acidiphilium multivorum AIU301, a genome-scale metabolic model of Acidiphilium multivorum AIU301. It holds 3 reactions and 7 genes.
The model file names no subsystems; reactions are grouped by the subsystem or pathway that their identifiers have in BiGG, VMH, KEGG or MetaCyc, so a group may be only a fragment of its pathway.

reaction | equation | compartment | EC | gene rule | PMID
Glycolate oxidase | Glycolate + O2 => Glyoxylate + Hydrogen peroxide | cytosol | 1.1.3.15 | WP_012040135.1 and WP_013640880.1 and WP_013640881.1 | -
Glyoxylate oxidase | Glyoxylate + H2O + NAD+ => 2 H+ + NADH + Oxalate | cytosol | - | WP_007424736.1 or WP_013635052.1 or WP_048858216.1 | -
Glycine oxidase | Glycine + H2O + O2 => Glyoxylate + Hydrogen peroxide + Ammonium | cytosol | 1.4.3.19, 1.4.3.3 | WP_013639689.1 | -

Genes: WP_007424736.1, WP_013635052.1, WP_048858216.1, WP_012040135.1, WP_013640880.1, WP_013640881.1, WP_013639689.1